# Benzoate degradation - Scandinavium goeteborgense
KEGG pathway sgoe00362
Organism: Scandinavium goeteborgense (Prokaryotes > Bacteria > Enterobacteria > Scandinavium)
Derived from the reference map by orthology, which does not show that the pathway is active here.
Class: Metabolism > Xenobiotics biodegradation and metabolism

## Catechol ortho-cleavage, catechol => 3-oxoadipate (module M00568, complete in this genome)
(1) Catechol => cis,cis-Muconate. Catechol + Oxygen <=> cis,cis-Muconate (R00817, EC 1.13.11.1). Catalysed by catechol 1,2-dioxygenase: catA (A8O29_009785).
(2) cis,cis-Muconate <=> (S)-5-Oxo-2,5-dihydrofuran-2-acetate (R06989, EC 5.5.1.1). Catalysed by muconate cycloisomerase: A8O29_009775.
(3) (S)-5-Oxo-2,5-dihydrofuran-2-acetate <=> 2-Oxo-2,3-dihydrofuran-5-acetate (R06990, EC 5.3.3.4). Catalysed by muconolactone D-isomerase: catC (A8O29_009780).
(4) 2-Oxo-2,3-dihydrofuran-5-acetate => 3-Oxoadipate. 2-Oxo-2,3-dihydrofuran-5-acetate + H2O <=> 3-Oxoadipate (R02991, EC 3.1.1.24). Catalysed by 3-oxoadipate enol-lactonase: pcaD (A8O29_010840).

## Further reactions
2-Hydroxymuconate <=> gamma-Oxalocrotonate (R03966, EC 5.3.2.6). Catalysed by 4-oxalocrotonate tautomerase: pptA (A8O29_011835).
3-Oxoadipate => 3-Oxoadipyl-CoA. Succinyl-CoA + 3-Oxoadipate <=> Succinate + 3-Oxoadipyl-CoA (R02990, EC 2.8.3.6). Catalysed by 3-oxoadipate CoA-transferase, alpha subunit: A8O29_010820; 3-oxoadipate CoA-transferase, beta subunit: A8O29_010825.
3-Oxoadipyl-CoA => Succinyl-CoA + Acetyl-CoA. Succinyl-CoA + Acetyl-CoA <=> CoA + 3-Oxoadipyl-CoA (R00829, EC 2.3.1.16, 2.3.1.174). Catalysed by acetyl-CoA acyltransferase: fadA (A8O29_021495), fadI (A8O29_006800); 3-oxoadipyl-CoA thiolase: pcaF (A8O29_010830).
3,4-Dihydroxybenzoate => 3-Carboxy-cis,cis-muconate. 3,4-Dihydroxybenzoate + Oxygen <=> 3-Carboxy-cis,cis-muconate (R01631, EC 1.13.11.3). Catalysed by protocatechuate 3,4-dioxygenase, alpha subunit: pcaG (A8O29_012210); protocatechuate 3,4-dioxygenase, beta subunit: pcaH (A8O29_012205).
3-Carboxy-cis,cis-muconate => 2-Carboxy-2,5-dihydro-5-oxofuran-2-acetate. 2-Carboxy-2,5-dihydro-5-oxofuran-2-acetate <=> 3-Carboxy-cis,cis-muconate (R03307, EC 5.5.1.2). Catalysed by 3-carboxy-cis,cis-muconate cycloisomerase: A8O29_010835.
2-Carboxy-2,5-dihydro-5-oxofuran-2-acetate <=> 2-Oxo-2,3-dihydrofuran-5-acetate. 2-Carboxy-2,5-dihydro-5-oxofuran-2-acetate <=> 2-Oxo-2,3-dihydrofuran-5-acetate + CO2 (R03470, EC 4.1.1.44). Catalysed by 4-carboxymuconolactone decarboxylase: pcaC (A8O29_010845), A8O29_011395.
4-Hydroxybenzoate <=> 3,4-Dihydroxybenzoate. 4-Hydroxybenzoate + Oxygen + NADPH + H+ <=> 3,4-Dihydroxybenzoate + NADP+ + H2O (R01298, EC 1.14.13.2). Catalysed by p-hydroxybenzoate 3-monooxygenase: pobA (A8O29_019755).
3-Hydroxypimeloyl-CoA => 3-Oxopimeloyl-CoA. 3-Hydroxypimeloyl-CoA + NAD+ <=> 3-Oxopimeloyl-CoA + NADH + H+ (R05305, EC 1.1.1.35). Catalysed by 3-hydroxyacyl-CoA dehydrogenase / enoyl-CoA hydratase / 3-hydroxybutyryl-CoA epimerase: fadJ (A8O29_006805); 3-hydroxyacyl-CoA dehydrogenase / enoyl-CoA hydratase / 3-hydroxybutyryl-CoA epimerase / enoyl-CoA isomerase: fadB (A8O29_021490).
3-Oxopimeloyl-CoA => Glutaryl-CoA. 3-Oxopimeloyl-CoA + CoA <=> Glutaryl-CoA + Acetyl-CoA (R05586, EC 2.3.1.16). Catalysed by acetyl-CoA acyltransferase: fadA, fadI.
Crotonoyl-CoA => (S)-3-Hydroxybutanoyl-CoA. (S)-3-Hydroxybutanoyl-CoA <=> Crotonoyl-CoA + H2O (R03026, EC 4.2.1.17). Catalysed by enoyl-CoA hydratase: A8O29_012305; 3-hydroxyacyl-CoA dehydrogenase / enoyl-CoA hydratase / 3-hydroxybutyryl-CoA epimerase: fadJ; 3-hydroxyacyl-CoA dehydrogenase / enoyl-CoA hydratase / 3-hydroxybutyryl-CoA epimerase / enoyl-CoA isomerase: fadB.
(S)-3-Hydroxybutanoyl-CoA => Acetoacetyl-CoA. (S)-3-Hydroxybutanoyl-CoA + NADP+ <=> Acetoacetyl-CoA + NADPH + H+ (R01976, EC 1.1.1.157). Catalysed by 3-hydroxybutyryl-CoA dehydrogenase: A8O29_012295.
Acetoacetyl-CoA => Acetyl-CoA. 2 Acetyl-CoA <=> CoA + Acetoacetyl-CoA (R00238, EC 2.3.1.16, 2.3.1.9). Catalysed by acetyl-CoA C-acetyltransferase: A8O29_000490, A8O29_004680; acetyl-CoA acyltransferase: fadA, fadI.

## Modules complete in this genome
Catechol ortho-cleavage, catechol => 3-oxoadipate (M00568)
